MapMan bin: Lipid metabolism > glycerolipid metabolism > glycerolipid degradation > phospholipase activities > phospholipase A2 activities > phospholipase A2 (sPLA2)
Species: Lotus japonicus
Database: MapMan bin assignment (MapMan store resource 543)
Identifier: 5.2.10.2.2.1
Parent bin: Lipid metabolism > glycerolipid metabolism > glycerolipid degradation > phospholipase activities > phospholipase A2 activities

Genes assigned to this bin (3):
- lotjagi2g1v0233800
- lotjagi4g1v0440600
- lotjagi2g1v0230700
